formate oxidation to CO2

Organism: Oryza sativa japonica Nipponbare
Source: RiceCyc 3.0 (computationally predicted pathway/genome database)

Steps:
1. formate + menaquinone-8 => CO2 + menaquinol (EC 1.2.1.2; FORMATEDEHYDROG-RXN)
   enzyme: formate dehydrogenase, encoded by LOC_Os06g29180.1 (LOC_OS06G29180.1), LOC_Os06g29220.1 (LOC_OS06G29220.1)

Genes (2): LOC_Os06g29180.1, LOC_Os06g29220.1

Identifier: PWY-1881
Pathway class: Chemoautotrophic energy metabolism; C1 Compounds
Linked pathways: formate -> formaldehyde oxidation II (glutathione-dependent)
Expected taxonomic range: Bacteria
Evidence: computational
